Organism: Microbispora rosea. Proteins placed by automatic annotation (unreviewed entries).

Sub-pathway: glycine from L-serine
Step 1 of 1: glycine hydroxymethyltransferase (EC 2.1.2.1). Genes: glyA (SAMN05421833_107194, A0A1N6ZLT2), glyA (SAMN05421833_13573, A0A1N7H1P1)
  (6R)-5,10-methylene-5,6,7,8-tetrahydrofolate + glycine + H2O = (6S)-5,6,7,8-tetrahydrofolate + L-serine [RHEA:15481]

Pathway: glycine biosynthesis (amino-acid biosynthesis) in Microbispora rosea.
